Tyrosine metabolism - Thermoleophilum album
KEGG pathway talu00350
Organism: Thermoleophilum album (Prokaryotes > Bacteria > Actinomycetota > Thermoleophilum)
Genes are placed on KEGG's reference pathway by orthology. The organism may not use every step.
Class: Metabolism > Amino acid metabolism

Reactions:
L-Tyrosine <=> 3-(4-Hydroxyphenyl)pyruvate. L-Tyrosine + 2-Oxoglutarate <=> 3-(4-Hydroxyphenyl)pyruvate + L-Glutamate (R00734, EC 2.6.1.9). Catalysed by histidinol-phosphate aminotransferase: hisC (JDY09_03815), JDY09_07100, JDY09_08550.
Tyramine => 4-Hydroxyphenylacetaldehyde. Tyramine + H2O + Oxygen <=> 4-Hydroxyphenylacetaldehyde + Ammonia + Hydrogen peroxide (R02382, EC 1.4.3.4). Catalysed by monoamine oxidase: JDY09_02795.
Succinate semialdehyde => Succinate. Succinate semialdehyde + NAD+ + H2O <=> Succinate + NADH + H+ (R00713, EC 1.2.1.16). Catalysed by succinate-semialdehyde dehydrogenase / glutarate-semialdehyde dehydrogenase: JDY09_09475.
Succinate semialdehyde => Succinate. Succinate semialdehyde + NADP+ + H2O <=> Succinate + NADPH + H+ (R00714, EC 1.2.1.16, 1.2.1.79). Catalysed by succinate-semialdehyde dehydrogenase / glutarate-semialdehyde dehydrogenase: JDY09_09475.
Dopamine => 3,4-Dihydroxyphenylacetaldehyde. Dopamine + H2O + Oxygen <=> 3,4-Dihydroxyphenylacetaldehyde + Ammonia + Hydrogen peroxide (R04300, EC 1.4.3.4). Catalysed by monoamine oxidase: JDY09_02795.
3-Methoxytyramine => 3-Methoxy-4-hydroxyphenylacetaldehyde. 3-Methoxytyramine + H2O + Oxygen <=> 3-Methoxy-4-hydroxyphenylacetaldehyde + Hydrogen peroxide + Ammonia (R04890, EC 1.4.3.4). Catalysed by monoamine oxidase: JDY09_02795.
L-Noradrenaline => 3,4-Dihydroxymandelaldehyde. L-Noradrenaline + H2O + Oxygen <=> 3,4-Dihydroxymandelaldehyde + Ammonia + Hydrogen peroxide (R02532, EC 1.4.3.4). Catalysed by monoamine oxidase: JDY09_02795.
L-Normetanephrine => 3-Methoxy-4-hydroxyphenylglycolaldehyde. L-Normetanephrine + H2O + Oxygen <=> 3-Methoxy-4-hydroxyphenylglycolaldehyde + Ammonia + Hydrogen peroxide (R04893, EC 1.4.3.4). Catalysed by monoamine oxidase: JDY09_02795.
L-Adrenaline => 3,4-Dihydroxymandelaldehyde. L-Adrenaline + H2O + Oxygen <=> 3,4-Dihydroxymandelaldehyde + Methylamine + Hydrogen peroxide (R02919, EC 1.4.3.4). Catalysed by monoamine oxidase: JDY09_02795.
L-Metanephrine => 3-Methoxy-4-hydroxyphenylglycolaldehyde. L-Metanephrine + H2O + Oxygen <=> 3-Methoxy-4-hydroxyphenylglycolaldehyde + Hydrogen peroxide + Methylamine (R04894, EC 1.4.3.4). Catalysed by monoamine oxidase: JDY09_02795.
3,4-Dihydroxyphenylethyleneglycol <=> 3,4-Dihydroxymandelaldehyde. 3,4-Dihydroxyphenylethyleneglycol + NAD+ <=> 3,4-Dihydroxymandelaldehyde + NADH + H+ (R04880, EC 1.1.1.1). Catalysed by alcohol dehydrogenase, propanol-preferring: JDY09_01875.
